Pathway: ATP-dependent chromatin remodeling - Chaetura pelagica (chimney swift)
KEGG pathway cpea03082
Organism: Chaetura pelagica (chimney swift) (Eukaryotes > Animals > Birds > other Neoaves)
Projected from a reference pathway through KEGG orthologs, so not all of it need apply to this organism.
Class: Genetic Information Processing > Chromosome

## Genes
* SMARCA5 (104398844): SWI/SNF-related matrix-associated actin-dependent regulator of chromatin subfamily A member 5 [K11654; EC 5.6.2.-]
* BAZ1A (104385468): bromodomain adjacent to zinc finger domain protein 1A [K11655]
* BAZ1B (104390995): tyrosine-protein kinase BAZ1B [K11658]
* BAZ2A (104397707): bromodomain adjacent to zinc finger domain protein 2A [K15224]
* BAZ2B (104391754): bromodomain adjacent to zinc finger domain protein 2B [K26167]
* CHRAC1 (104387886): chromatin accessibility complex protein 1 [K11656]
* POLE3 (104385832): DNA polymerase epsilon subunit 3 [K02326; EC 2.7.7.7]
* RSF1 (104391725): LOW QUALITY PROTEIN: remodeling and spacing factor 1 [K11657]
* SMARCA1 (104388370): probable global transcription activator SNF2L1 [K11727; EC 5.6.2.-]
* BPTF (104393219): nucleosome-remodeling factor subunit BPTF [K11728]
* RBBP4 (104391306): histone-binding protein RBBP4 [K10752]
* RBBP7 (104385391): histone-binding protein RBBP7 [K11659]
* CECR2 (104393489): cat eye syndrome critical region protein 2 [K25830]
* 104392413: LOW QUALITY PROTEIN: chromodomain-helicase-DNA-binding protein 3-like [K11642; EC 5.6.2.-]
* CHD4 (104389584): chromodomain-helicase-DNA-binding protein 4 [K11643; EC 5.6.2.-]
* HDAC1 (104391298): histone deacetylase 1 [K06067; EC 3.5.1.98]
* HDAC2 (104398295): histone deacetylase 2 [K06067; EC 3.5.1.98]
* MBD2 (104393201): methyl-CpG-binding domain protein 2 [K11590]
* MBD3 (104393904): methyl-CpG-binding domain protein 3 [K11591]
* MTA3 (104395280): metastasis-associated protein MTA3 [K11660]
* MTA1 (104390722): metastasis-associated protein MTA1 [K11660]
* GATAD2A (104386449): transcriptional repressor p66-alpha isoform X1 [K23194]
* GATAD2B (104398480): transcriptional repressor p66-beta [K23194]
* PHF6 (104390520): PHD finger protein 6 isoform X1 [K23310]
* CDK2AP1 (104388927): cyclin-dependent kinase 2-associated protein 1 [K26454]
* SMARCA2 (104385198): probable global transcription activator SNF2L2 isoform X1 [K11647; EC 5.6.2.-]
* SMARCB1 (104395107): SWI/SNF-related matrix-associated actin-dependent regulator of chromatin subfamily B member 1 [K11648]
* SMARCC1 (104398434): SWI/SNF complex subunit SMARCC1 [K11649]
* SMARCD3 (104389087): SWI/SNF-related matrix-associated actin-dependent regulator of chromatin subfamily D member 3 [K11650]
* SMARCD1 (104385607): SWI/SNF-related matrix-associated actin-dependent regulator of chromatin subfamily D member 1 [K11650]
* SMARCD2 (104390233): SWI/SNF-related matrix-associated actin-dependent regulator of chromatin subfamily D member 2 [K11650]
* SMARCE1 (104385721): SWI/SNF-related matrix-associated actin-dependent regulator of chromatin subfamily E member 1 [K11651]
* ACTB (104385255): actin, cytoplasmic 1 isoform X1 [K05692]
* ACTL9 (104391979): actin-like protein 9 isoform X1 [K05692]
* ACTG1 (104393236): actin, cytoplasmic 2 [K05692]
* ACTL6A (104390794): actin-like protein 6A [K11340]
* BCL7A (104389422): B-cell CLL/lymphoma 7 protein family member A [K25605]
* BCL7B (104397823): B-cell CLL/lymphoma 7 protein family member B [K25605]
* SS18L1 (104389603): calcium-responsive transactivator [K15623]
* SS18 (104396925): protein SSXT [K15623]
* ARID1A (104394123): AT-rich interactive domain-containing protein 1A [K11653]
* ARID1B (104388471): LOW QUALITY PROTEIN: AT-rich interactive domain-containing protein 1B [K11653]
* DPF3 (104390570): zinc finger protein DPF3 isoform X1 [K22198]
* DPF2 (104393156): zinc finger protein ubi-d4 [K13196]
* ARID2 (104396444): AT-rich interactive domain-containing protein 2 [K11765]
* PBRM1 (104387119): protein polybromo-1 isoform X1 [K11757]
* BRD7 (104388570): bromodomain-containing protein 7 isoform X1 [K11723]
* PHF10 (104395634): PHD finger protein 10 [K22197]
* BRD9 (104398285): bromodomain-containing protein 9 [K22184]
* BICRA (104390378): glioma tumor suppressor candidate region gene 1 protein [K25612]
* BICRAL (104395264): GLTSCR1-like protein [K25613]
* INO80 (104390430): DNA helicase INO80 isoform X1 [K11665; EC 5.6.2.-]
* INO80C (104387721): LOW QUALITY PROTEIN: INO80 complex subunit C [K11667]
* INO80D (104397366): INO80 complex subunit D [K11668]
* NFRKB (104393385): nuclear factor related to kappa-B-binding protein isoform X1 [K11671]
* UCHL5 (104390738): ubiquitin carboxyl-terminal hydrolase isozyme L5 [K05610; EC 3.4.19.12]
* RUVBL1 (104392231): ruvB-like 1 [K04499; EC 5.6.2.4]
* ACTR5 (104385587): actin-related protein 5 [K11672]
* ACTR8 (104384943): actin-related protein 8 [K11673]
* YY1 (104389076): transcriptional repressor protein YY1 [K09201]
* DMAP1 (104396701): DNA methyltransferase 1-associated protein 1 [K11324]
* YEATS4 (104388841): YEATS domain-containing protein 4 [K11341]
* 104389966: histone H2A [K11251]
* 104384763: histone H2A.J [K11251]
* 104386286: core histone macro-H2A.2 isoform X1 [K11251]
* 104386744: core histone macro-H2A.1 isoform X1 [K11251]
* 104392983: histone H2A-IV-like [K11251]
* 104392986: histone H2A-IV [K11251]
* 104392990: histone H2A.J [K11251]
* 104393002: histone H2A-IV-like [K11251]
* 104384796: histone H2A.V [K11251]
* 104393668: histone H2A.Z [K11251]
* ACTR6 (104398037): actin-related protein 6 [K11662]
* EP400 (104388727): E1A-binding protein p400 [K11320; EC 5.6.2.-]
* TRRAP (104393743): transformation/transcription domain-associated protein [K08874]
* MORF4L1 (104393347): mortality factor 4-like protein 1 [K11339]
* MRGBP (104389692): MRG/MORF4L-binding protein [K11343]
* BRD8 (104392566): bromodomain-containing protein 8 [K11321]
* ING3 (104394671): inhibitor of growth protein 3 [K11319]
* EPC2 (104395846): enhancer of polycomb homolog 2 [K11322]
* EPC1 (104397059): enhancer of polycomb homolog 1 isoform X1 [K11322]
* MEAF6 (104387904): chromatin modification-related protein MEAF6 [K11344]
